Peptidyl-diphthamide biosynthesis in Pseudogymnoascus destructans 20631-21

Class: Protein modification. Proteins placed by automatic annotation (unreviewed entries).

Member: 2-(3-amino-3-carboxypropyl)histidine synthase (EC 2.5.1.108). Genes: GMDG_05554 (L8FQ37)
  L-histidyl-[translation elongation factor 2] + S-adenosyl-L-methionine = 2-[(3S)-amino-3-carboxypropyl]-L-histidyl-[translation elongation factor 2] + S-methyl-5'-thioadenosine + H(+) [RHEA:36783]
Member. Genes: GMDG_02718 (L8G6V2)
  [3Fe-4S](1+)-[protein] + Fe(2+)-[Dph3] = [3Fe-4S](0)-[protein] + Fe(3+)-[Dph3] [RHEA:71235]
  2 [3Fe-4S](0)-[protein] + 2 Fe(2+)-[Dph3] + NADH = 2 [4Fe-4S](1+)-[protein] + 2 [Dph3] + NAD(+) + H(+) [RHEA:71239]
Other members. Genes: GMDG_01604 (L8FX17), GMDG_07719 (L8FZV6)
